Other Amino Acid Metabolism in Sulfitobacter brevis DSM 11443
Subsystem of EMBL GEMs Sulfitobacter brevis DSM 11443, a genome-scale metabolic model of Sulfitobacter brevis DSM 11443. It holds 3 reactions and 6 genes.
The model file names no subsystems; reactions are grouped by the subsystem or pathway that their identifiers have in BiGG, VMH, KEGG or MetaCyc, so a group may be only a fragment of its pathway.

reaction | equation | compartment | EC | gene rule | PMID
Choline dehydrogenase | Choline + NAD+ => Betaine aldehyde + H+ + NADH | cytosol | 1.1.1.1 | WP_093924890.1 or WP_093925461.1 | -
D amino acid oxidase | D-Alanine + H2O + O2 => Hydrogen peroxide + Ammonium + Pyruvate | cytosol | 1.4.3.3 | WP_093924299.1 | -
G glutamyltransferase | L-Alanine + Reduced glutathione => Cys-Gly + 5 L Glutamyl L alanine | cytosol | 2.3.2.2 | WP_093925051.1 or (WP_093924766.1 and WP_093925140.1) | -

Genes: WP_093924890.1, WP_093925461.1, WP_093924299.1, WP_093925051.1, WP_093924766.1, WP_093925140.1